Integrated stress response (ISR) signaling pathway - Pectobacterium brasiliense
KEGG pathway pbra04156
Organism: Pectobacterium brasiliense (Prokaryotes > Bacteria > Enterobacteria > Pectobacterium)
Projected from a reference pathway through KEGG orthologs, so not all of it need apply to this organism.
Class: Cellular Processes > Cell growth and death

[Genes]
B5S52_16115: molecular chaperone HtpG [K04079]
B5S52_15545: tRNA-Met [K14230]
B5S52_15565: tRNA-Met [K14230]
B5S52_16925: tRNA-Met [K14230]
B5S52_16930: tRNA-Met [K14230]
B5S52_16935: tRNA-Met [K14230]
B5S52_18690: tRNA-Met [K14230]
B5S52_18850: tRNA-Met [K14230]
B5S52_03180: molecular chaperone DnaK [K04043]
B5S52_19075: molecular chaperone GroEL [K04077; EC 5.6.1.7]
B5S52_10365: gamma-glutamylcyclotransferase [K07232; EC 4.3.2.7]
